Pathway: Phagosome - Spironucleus salmonicida
KEGG pathway ssao04145
Organism: Spironucleus salmonicida (Eukaryotes > Protists > Metamonada > Diplomonads)
Projected from a reference pathway through KEGG orthologs, so not all of it need apply to this organism.
Only part of this genome's gene assignments is listed here.
Class: Cellular Processes > Transport and catabolism

[Interactions and regulation (reference wiring, genes placed by orthology)]
  SS50377_21599 binds the complex of SS50377_20088 group (SS50377_20088, SS50377_20090, SS50377_20092, SS50377_26825, SS50377_28713) + SS50377_28424 group (SS50377_28424, SS50377_28696, SS50377_28699, SS50377_28702, SS50377_28705).
  SS50377_20088 group binds SS50377_28424 group.

[Genes]
  SS50377_21778 (94295801): cathepsin B [K01363; EC 3.4.22.1]
  SS50377_21788 (94295811): cathepsin B [K01363; EC 3.4.22.1]
  SS50377_21902 (94295925): cathepsin B [K01363; EC 3.4.22.1]
  SS50377_22443 (94296466): cathepsin B [K01363; EC 3.4.22.1]
  SS50377_22449 (94296472): cathepsin B [K01363; EC 3.4.22.1]
  SS50377_24033 (94298056): cathepsin B [K01363; EC 3.4.22.1]
  SS50377_25100 (94299123): cathepsin B [K01363; EC 3.4.22.1]
  SS50377_25103 (94299126): cathepsin B [K01363; EC 3.4.22.1]
  SS50377_25133 (94299156): cathepsin B [K01363; EC 3.4.22.1]
  SS50377_25134 (94299157): cathepsin B [K01363; EC 3.4.22.1]
  SS50377_25197 (94299220): cathepsin B [K01363; EC 3.4.22.1]
  SS50377_26766 (94300789): cathepsin B [K01363; EC 3.4.22.1]
  SS50377_27208 (94301231): cathepsin B [K01363; EC 3.4.22.1]
  SS50377_27212 (94301235): cathepsin B [K01363; EC 3.4.22.1]
  SS50377_27412 (94301435): cathepsin B [K01363; EC 3.4.22.1]
  SS50377_25557 (94299580): cathepsin L [K01365; EC 3.4.22.15]
  SS50377_28422 (94302445): cathepsin L [K01365; EC 3.4.22.15]
  SS50377_21815 (94295838): cathepsin S [K01368; EC 3.4.22.27]
  SS50377_27860 (94301883): cathepsin S [K01368; EC 3.4.22.27]
  SS50377_27871 (94301894): cathepsin S [K01368; EC 3.4.22.27]
  SS50377_24260 (94298283): V-type H+-transporting ATPase subunit A [K02145; EC 7.1.2.2]
  SS50377_24882 (94298905): V-type H+-transporting ATPase subunit d [K02146]
  SS50377_27538 (94301561): V-type H+-transporting ATPase subunit B [K02147]
  SS50377_26605 (94300628): V-type H+-transporting ATPase subunit C [K02148]
  SS50377_27380 (94301403): V-type H+-transporting ATPase subunit D [K02149]
  SS50377_20238 (94294261): V-type H+-transporting ATPase subunit E [K02150]
  SS50377_26397 (94300420): V-type H+-transporting ATPase subunit F [K02151]
  SS50377_25713 (94299736): V-type H+-transporting ATPase subunit G [K02152]
  SS50377_23931 (94297954): V-type H+-transporting ATPase subunit e [K02153]
  SS50377_21049 (94295072): V-type H+-transporting ATPase subunit a [K02154]
  SS50377_21534 (94295557): V-type H+-transporting ATPase 16kDa proteolipid subunit [K02155]
  SS50377_27368 (94301391): V-type H+-transporting ATPase 16kDa proteolipid subunit [K02155]
  SS50377_28399 (94302422): V-type H+-transporting ATPase 16kDa proteolipid subunit [K02155]
  SS50377_20117 (94294140): V-type H+-transporting ATPase 21kDa proteolipid subunit [K03661]
  SS50377_25903 (94299926): Ras-related C3 botulinum toxin substrate 1 [K04392]
  SS50377_20906 (94294929): protein transport protein SEC61 subunit gamma and related proteins [K07342]
  SS50377_20088 (94294111): tubulin alpha [K07374]
  SS50377_20090 (94294113): tubulin alpha [K07374]
  SS50377_20092 (94294115): tubulin alpha [K07374]
  SS50377_26825 (94300848): tubulin alpha [K07374]
  SS50377_28713 (94302736): tubulin alpha [K07374]
  SS50377_28424 (94302447): tubulin beta [K07375]
  SS50377_28696 (94302719): tubulin beta [K07375]
  SS50377_28699 (94302722): tubulin beta [K07375]
  SS50377_28702 (94302725): tubulin beta [K07375]
  SS50377_28705 (94302728): tubulin beta [K07375]
  SS50377_21599 (94295622): Ras-related protein Rab-7A [K07897; EC 3.6.5.2]
  SS50377_26987 (94301010): vesicle-associated membrane protein 7 [K08515]
  SS50377_24421 (94298444): vesicle transport protein SEC22 [K08517]
  SS50377_22133 (94296156): dynein light chain LC8-type [K10418]
  SS50377_23607 (94297630): dynein light chain LC8-type [K10418]
  SS50377_24461 (94298484): dynein light chain LC8-type [K10418]
  SS50377_25800 (94299823): dynein light chain LC8-type [K10418]
  SS50377_25806 (94299829): dynein light chain LC8-type [K10418]
  SS50377_27603 (94301626): dynein light chain LC8-type [K10418]
  SS50377_27643 (94301666): dynein light chain LC8-type [K10418]
  SS50377_21873 (94295896): dynein light chain roadblock-type [K10419]
  SS50377_22436 (94296459): dynein light chain roadblock-type [K10419]
  SS50377_25614 (94299637): dynein light chain roadblock-type [K10419]
  SS50377_28383 (94302406): dynein light chain Tctex-type 1/3 [K10420]
  SS50377_22269 (94296292): protein transport protein SEC61 subunit alpha [K10956]
  SS50377_22282 (94296305): protein transport protein SEC61 subunit alpha [K10956]
  SS50377_24430 (94298453): vacuolar protein sorting-associated protein 33A [K20182]
